Arginine biosynthesis - Myxococcus sp. MxC21-1
KEGG pathway myx00220
Organism: Myxococcus sp. MxC21-1 (Prokaryotes > Bacteria > Myxococcota > Myxococcus)
Projected from a reference pathway through KEGG orthologs, so not all of it need apply to this organism.
Class: Metabolism > Amino acid metabolism

[Arginine biosynthesis, glutamate => acetylcitrulline => arginine (module M00845, partly present)]
(1) L-Glutamate => N-Acetyl-L-glutamate. Reaction R00259. No gene is listed for this step.
(2) N-Acetyl-L-glutamate => N-Acetyl-L-glutamate 5-phosphate. ATP + N-Acetyl-L-glutamate <=> ADP + N-Acetyl-L-glutamate 5-phosphate (R02649, EC 2.7.2.8). Catalysed by acetylglutamate kinase: argB (QEG98_27690).
(3) N-Acetyl-L-glutamate 5-phosphate => N-Acetyl-L-glutamate 5-semialdehyde. Reaction R03443. No gene is listed for this step.
(4) N-Acetyl-L-glutamate 5-semialdehyde => N-Acetylornithine. N-Acetylornithine + 2-Oxoglutarate <=> N-Acetyl-L-glutamate 5-semialdehyde + L-Glutamate (R02283, EC 2.6.1.11). Catalysed by acetylornithine/N-succinyldiaminopimelate aminotransferase: QEG98_16130.
(5) N-Acetylornithine + Carbamoyl phosphate => N-Acetyl-L-citrulline. Carbamoyl phosphate + N-Acetylornithine <=> Orthophosphate + N-Acetyl-L-citrulline (R07245, EC 2.1.3.9). Catalysed by N-acetylornithine carbamoyltransferase: QEG98_27685.
(6) N-Acetyl-L-citrulline => L-Citrulline. N-Acetyl-L-citrulline + H2O <=> Acetate + L-Citrulline (R09107, EC 3.5.1.16). Catalysed by acetylornithine deacetylase: QEG98_27695.
(7) L-Citrulline + L-Aspartate => N-(L-Arginino)succinate. Reaction R01954. No gene is listed for this step.
(8) N-(L-Arginino)succinate => L-Arginine + Fumarate. N-(L-Arginino)succinate <=> Fumarate + L-Arginine (R01086, EC 4.3.2.1). Catalysed by argininosuccinate lyase: argH (QEG98_27700).

[Ornithine-ammonia cycle (module M00978, partly present)]
(1) Ammonia => L-Glutamine. ATP + L-Glutamate + Ammonia <=> ADP + Orthophosphate + L-Glutamine (R00253, EC 6.3.1.2). Catalysed by glutamine synthetase: QEG98_05265, QEG98_30920.
(2) L-Glutamine => Carbamoyl phosphate. 2 ATP + L-Glutamine + HCO3- + H2O <=> 2 ADP + Orthophosphate + L-Glutamate + Carbamoyl phosphate (R00575, EC 6.3.5.5). Catalysed by carbamoyl-phosphate synthase large subunit: carB (QEG98_18155).
(3) Carbamoyl phosphate => L-Citrulline. Reaction R01398. No gene is listed for this step.
(4) L-Citrulline => N-(L-Arginino)succinate. Reaction R01954. No gene is listed for this step.
(5) N-(L-Arginino)succinate => L-Arginine. Reaction R01086 (argH), as in step 8 of module M00845.
(6) L-Arginine => CO2 + Ammonia. L-Arginine + 2 H2O <=> L-Ornithine + CO2 + 2 Ammonia (R13308, EC 3.5.3.27). Catalysed by arginine dihydrolase: QEG98_38555.

[Further reactions]
- N-Acetylornithine => L-Ornithine. N-Acetylornithine + H2O <=> Acetate + L-Ornithine (R00669, EC 3.5.1.16). Catalysed by acetylornithine deacetylase: QEG98_27695.
- LysW-L-glutamyl 5-phosphate => LysW-L-glutamate 5-semialdehyde. LysW-L-glutamyl 5-phosphate + NADPH + H+ <=> LysW-L-glutamate 5-semialdehyde + NADP+ + Orthophosphate (R10931, EC 1.2.1.106). Catalysed by [amino group carrier protein]-6-phospho-L-2-aminoadipate/5-phospho-L-glutamate reductase: argC (QEG98_27715).
- L-Glutamate <=> Ammonia. L-Glutamate + NAD+ + H2O <=> 2-Oxoglutarate + Ammonia + NADH + H+ (R00243, EC 1.4.1.3). Catalysed by glutamate dehydrogenase (NAD(P)+): QEG98_23165, QEG98_32275.
- L-Glutamate <=> Ammonia. L-Glutamate + NADP+ + H2O <=> 2-Oxoglutarate + Ammonia + NADPH + H+ (R00248, EC 1.4.1.3). Catalysed by glutamate dehydrogenase (NAD(P)+): QEG98_23165, QEG98_32275.
- L-Glutamine => Ammonia. L-Glutamine + H2O <=> L-Glutamate + Ammonia (R00256, EC 6.3.5.5). Catalysed by carbamoyl-phosphate synthase large subunit: carB.
- 2-Oxoglutarate => L-Glutamate. L-Aspartate + 2-Oxoglutarate <=> Oxaloacetate + L-Glutamate (R00355, EC 2.6.1.1). Catalysed by aspartate aminotransferase: QEG98_03145, QEG98_08765, QEG98_18145.
